EMBL GEMs Lysinimicrobium flavum NBRC 109391: Cell Envelope Biosynthesis
Organism: Lysinimicrobium flavum NBRC 109391
110 reactions and 34 genes.
The model file names no subsystems; reactions are grouped by the subsystem or pathway that their identifiers have in BiGG, VMH, KEGG or MetaCyc, so a group may be only a fragment of its pathway.

1. 3-oxoacyl-[acyl-carrier-protein] reductase (n-C4:0) (3OAR40), EC 1.1.1.100
   Acetoacetyl-ACP + H+ + NADPH ⇌ (3R)-3-Hydroxyacyl-[acyl-carrier protein] + NADP+  (cytosol)
   Genes: WP_062289169.1 or WP_062289218.1 or WP_062289553.1 or WP_062289557.1 or WP_062292585.1

2. 3-hydroxyacyl-[acyl-carrier-protein] dehydratase (n-C4:0) (3HAD40), EC 4.2.1.58
   (3R)-3-Hydroxyacyl-[acyl-carrier protein] → But-2-enoyl-[acyl-carrier protein] + H2O  (cytosol)

3. Enoyl-[acyl-carrier-protein] reductase (NADH) (n-C4:0) (EAR40x), EC 2.3.1.-
   But-2-enoyl-[acyl-carrier protein] + H+ + NADH → Butyryl-ACP (n-C4:0ACP) + NAD+  (cytosol)
   Genes: WP_062289700.1

4. 3-oxoacyl-[acyl-carrier-protein] synthase (n-C6:0) (3OAS60), EC 2.3.1.86
   Butyryl-ACP (n-C4:0ACP) + H+ + Malonyl-[acyl-carrier protein] → 3-Oxohexanoyl-[acyl-carrier protein] + Acyl carrier protein + CO2  (cytosol)
   Genes: WP_062289295.1

5. 3-oxoacyl-[acyl-carrier-protein] reductase (n-C6:0) (3OAR60), EC 2.3.1.86
   3-Oxohexanoyl-[acyl-carrier protein] + H+ + NADPH ⇌ (R)-3-Hydroxyhexanoyl-[acyl-carrier protein] + NADP+  (cytosol)
   Genes: WP_062289169.1 or WP_062289218.1 or WP_062289553.1 or WP_062289557.1 or WP_062292585.1

6. 3-hydroxyacyl-[acyl-carrier-protein] dehydratase (n-C6:0) (3HAD60), EC 4.2.1.59
   (R)-3-Hydroxyhexanoyl-[acyl-carrier protein] → H2O + Trans-Hex-2-enoyl-[acyl-carrier protein]  (cytosol)

7. Enoyl-[acyl-carrier-protein] reductase (NADH) (n-C6:0) (EAR60x), EC 2.3.1.-
   H+ + NADH + Trans-Hex-2-enoyl-[acyl-carrier protein] → Hexanoyl-ACP (n-C6:0ACP) + NAD+  (cytosol)
   Genes: WP_062289700.1

8. 3-oxoacyl-[acyl-carrier-protein] synthase (n-C8:0) (3OAS80), EC 2.3.1.86
   H+ + Hexanoyl-ACP (n-C6:0ACP) + Malonyl-[acyl-carrier protein] → 3-Oxooctanoyl-[acyl-carrier protein] + Acyl carrier protein + CO2  (cytosol)
   Genes: WP_062289295.1

9. 3-oxoacyl-[acyl-carrier-protein] reductase (n-C8:0) (3OAR80), EC 2.3.1.86
   3-Oxooctanoyl-[acyl-carrier protein] + H+ + NADPH ⇌ (R)-3-Hydroxyoctanoyl-[acyl-carrier protein] + NADP+  (cytosol)
   Genes: WP_062289169.1 or WP_062289218.1 or WP_062289553.1 or WP_062289557.1 or WP_062292585.1

10. 3-hydroxyacyl-[acyl-carrier-protein] dehydratase (n-C8:0) (3HAD80), EC 4.2.1.59
   (R)-3-Hydroxyoctanoyl-[acyl-carrier protein] → H2O + Trans-Oct-2-enoyl-[acyl-carrier protein]  (cytosol)

11. Enoyl-[acyl-carrier-protein] reductase (NADH) (n-C8:0) (EAR80x), EC 2.3.1.-
   H+ + NADH + Trans-Oct-2-enoyl-[acyl-carrier protein] → NAD+ + Octanoyl-ACP (n-C8:0ACP)  (cytosol)
   Genes: WP_062289700.1

12. 3-oxoacyl-[acyl-carrier-protein] synthase (n-C10:0) (3OAS100), EC 2.3.1.86
   H+ + Malonyl-[acyl-carrier protein] + Octanoyl-ACP (n-C8:0ACP) → 3-Oxodecanoyl-[acyl-carrier protein] + Acyl carrier protein + CO2  (cytosol)
   Genes: WP_062289295.1

13. 3-oxoacyl-[acyl-carrier-protein] reductase (n-C10:0) (3OAR100), EC 2.3.1.86
   3-Oxodecanoyl-[acyl-carrier protein] + H+ + NADPH ⇌ (R)-3-Hydroxydecanoyl-[acyl-carrier protein] + NADP+  (cytosol)
   Genes: WP_062289169.1 or WP_062289218.1 or WP_062289553.1 or WP_062289557.1 or WP_062292585.1

14. 3-hydroxyacyl-[acyl-carrier-protein] dehydratase (n-C10:0) (3HAD100), EC 4.2.1.59
   (R)-3-Hydroxydecanoyl-[acyl-carrier protein] → H2O + Trans-Dec-2-enoyl-[acyl-carrier protein]  (cytosol)

15. Enoyl-[acyl-carrier-protein] reductase (NADH) (n-C10:0) (EAR100x), EC 2.3.1.-
   H+ + NADH + Trans-Dec-2-enoyl-[acyl-carrier protein] → Decanoyl-ACP (n-C10:0ACP) + NAD+  (cytosol)
   Genes: WP_062289700.1

16. 3-oxoacyl-[acyl-carrier-protein] synthase (n-C12:0) (3OAS120), EC 2.3.1.86
   Decanoyl-ACP (n-C10:0ACP) + H+ + Malonyl-[acyl-carrier protein] → 3-Oxododecanoyl-[acyl-carrier protein] + Acyl carrier protein + CO2  (cytosol)
   Genes: WP_062289295.1

17. 3-oxoacyl-[acyl-carrier-protein] reductase (n-C12:0) (3OAR120), EC 2.3.1.86
   3-Oxododecanoyl-[acyl-carrier protein] + H+ + NADPH ⇌ (R)-3-Hydroxydodecanoyl-[acyl-carrier protein] + NADP+  (cytosol)
   Genes: WP_062289169.1 or WP_062289218.1 or WP_062289553.1 or WP_062289557.1 or WP_062292585.1

18. 3-hydroxyacyl-[acyl-carrier-protein] dehydratase (n-C12:0) (3HAD120), EC 4.2.1.59
   (R)-3-Hydroxydodecanoyl-[acyl-carrier protein] → H2O + Trans-Dodec-2-enoyl-[acyl-carrier protein]  (cytosol)

19. Enoyl-[acyl-carrier-protein] reductase (NADH) (n-C12:0) (EAR120x), EC 2.3.1.-
   H+ + NADH + Trans-Dodec-2-enoyl-[acyl-carrier protein] → Dodecanoyl-ACP (n-C12:0ACP) + NAD+  (cytosol)
   Genes: WP_062289700.1

20. 3-oxoacyl-[acyl-carrier-protein] synthase (n-C14:0) (3OAS140), EC 2.3.1.86
   Dodecanoyl-ACP (n-C12:0ACP) + H+ + Malonyl-[acyl-carrier protein] → 3-Oxotetradecanoyl-[acyl-carrier protein] + Acyl carrier protein + CO2  (cytosol)
   Genes: WP_062289295.1

21. 3-oxoacyl-[acyl-carrier-protein] reductase (n-C14:0) (3OAR140), EC 2.3.1.86
   3-Oxotetradecanoyl-[acyl-carrier protein] + H+ + NADPH ⇌ (R)-3-Hydroxytetradecanoyl-[acyl-carrier protein] + NADP+  (cytosol)
   Genes: WP_062289169.1 or WP_062289218.1 or WP_062289553.1 or WP_062289557.1 or WP_062292585.1

22. 3-hydroxyacyl-[acyl-carrier-protein] dehydratase (n-C14:0) (3HAD140), EC 4.2.1.59
   (R)-3-Hydroxytetradecanoyl-[acyl-carrier protein] → H2O + Trans-Tetradec-2-enoyl-[acyl-carrier protein]  (cytosol)

23. Enoyl-[acyl-carrier-protein] reductase (NADH) (n-C14:0) (EAR140x), EC 2.3.1.-
   H+ + NADH + Trans-Tetradec-2-enoyl-[acyl-carrier protein] → Myristoyl-ACP (n-C14:0ACP) + NAD+  (cytosol)
   Genes: WP_062289700.1

24. 3-oxoacyl-[acyl-carrier-protein] synthase (n-C16:0) (3OAS160), EC 2.3.1.86
   H+ + Malonyl-[acyl-carrier protein] + Myristoyl-ACP (n-C14:0ACP) → 3-Oxohexadecanoyl-[acyl-carrier protein] + Acyl carrier protein + CO2  (cytosol)
   Genes: WP_062289295.1

25. 3-oxoacyl-[acyl-carrier-protein] reductase (n-C16:0) (3OAR160), EC 2.3.1.86
   3-Oxohexadecanoyl-[acyl-carrier protein] + H+ + NADPH ⇌ R-3-hydroxypalmitoyl-[acyl-carrier protein] + NADP+  (cytosol)
   Genes: WP_062289169.1 or WP_062289218.1 or WP_062289553.1 or WP_062289557.1 or WP_062292585.1

26. 3-hydroxyacyl-[acyl-carrier-protein] dehydratase (n-C16:0) (3HAD160), EC 4.2.1.59
   R-3-hydroxypalmitoyl-[acyl-carrier protein] → H2O + Trans-Hexadec-2-enoyl-[acyl-carrier protein]  (cytosol)

27. Enoyl-[acyl-carrier-protein] reductase (NADH) (n-C16:0) (EAR160x), EC 1.3.1.9
   H+ + NADH + Trans-Hexadec-2-enoyl-[acyl-carrier protein] → NAD+ + Palmitoyl-ACP (n-C16:0ACP)  (cytosol)
   Genes: WP_062289700.1

28. 3-oxoacyl-[acyl-carrier-protein] synthase (n-C18:0) (3OAS180), EC 2.3.1.41
   H+ + Malonyl-[acyl-carrier protein] + Palmitoyl-ACP (n-C16:0ACP) → 3-Oxooctadecanoyl-[acyl-carrier protein] + Acyl carrier protein + CO2  (cytosol)
   Genes: WP_062289295.1

29. 3-oxoacyl-[acyl-carrier-protein] reductase (n-C18:0) (3OAR180), EC 1.1.1.100
   3-Oxooctadecanoyl-[acyl-carrier protein] + H+ + NADPH ⇌ (R)-3-Hydroxyoctadecanoyl-[acyl-carrier protein] + NADP+  (cytosol)
   Genes: WP_062289169.1 or WP_062289218.1 or WP_062289553.1 or WP_062289557.1 or WP_062292585.1

30. 3-hydroxyacyl-[acyl-carrier-protein] dehydratase (n-C18:0) (3HAD180), EC 4.2.1.61
   (R)-3-Hydroxyoctadecanoyl-[acyl-carrier protein] → H2O + Trans-octadec-2-enoyl-[acyl-carrier protein]  (cytosol)

31. Enoyl-[acyl-carrier-protein] reductase (NADH) (n-C18:0) (EAR180x), EC 1.3.1.9
   H+ + NADH + Trans-octadec-2-enoyl-[acyl-carrier protein] → NAD+ + Octadecanoyl-ACP (n-C18:0ACP)  (cytosol)
   Genes: WP_062289700.1

32. Acyl-[acyl-carrier-protein] synthetase (n-C14:0) (AACPS1), EC 6.2.1.20
   Acyl carrier protein + ATP + Tetradecanoate (n-C14:0) → AMP + Myristoyl-ACP (n-C14:0ACP) + Diphosphate  (cytosol)
   Genes: WP_062289625.1

33. Acyl-[acyl-carrier-protein] synthetase  (n-C14:1) (AACPS2), EC 6.2.1.20
   Acyl carrier protein + ATP + Tetradecenoate (n-C14:1) → AMP + Diphosphate + Cis-tetradec-7-enoyl-[acyl-carrier protein] (n-C14:1)  (cytosol)
   Genes: WP_062289625.1

34. 3-oxoacyl-[acyl-carrier-protein] synthase (n-C16:1) (3OAS161), EC 2.3.1.41
   H+ + Malonyl-[acyl-carrier protein] + Cis-tetradec-7-enoyl-[acyl-carrier protein] (n-C14:1) → 3-oxo-cis-palm-9-eoyl-[acyl-carrier protein] + Acyl carrier protein + CO2  (cytosol)
   Genes: WP_062289295.1

35. 3-oxoacyl-[acyl-carrier-protein] reductase (n-C16:1) (3OAR161), EC 1.1.1.100
   3-oxo-cis-palm-9-eoyl-[acyl-carrier protein] + H+ + NADPH → (R)-3-hydroxy-cis-palm-9-eoyl-[acyl-carrier protein] + NADP+  (cytosol)
   Genes: WP_062289169.1 or WP_062289218.1 or WP_062289553.1 or WP_062289557.1 or WP_062292585.1

36. 3-hydroxyacyl-[acyl-carrier-protein] dehydratase (n-C16:1) (3HAD161), EC 4.2.1.61
   (R)-3-hydroxy-cis-palm-9-eoyl-[acyl-carrier protein] → H2O + Trans-3-cis-9-palmitoleoyl-[acyl-carrier protein]  (cytosol)

37. Enoyl-[acyl-carrier-protein] reductase (NADH) (n-C16:1) (EAR161x), EC 1.3.1.9
   H+ + NADH + Trans-3-cis-9-palmitoleoyl-[acyl-carrier protein] → Cis-hexadec-9-enoyl-[acyl-carrier protein] (n-C16:1) + NAD+  (cytosol)
   Genes: WP_062289700.1

38. 3-oxoacyl-[acyl-carrier-protein] synthase (n-C18:1) (3OAS181), EC 2.3.1.179
   H+ + Cis-hexadec-9-enoyl-[acyl-carrier protein] (n-C16:1) + Malonyl-[acyl-carrier protein] → 3-oxo-cis-vacc-11-enoyl-[acyl-carrier protein] + Acyl carrier protein + CO2  (cytosol)
   Genes: WP_062289295.1

39. 3-oxoacyl-[acyl-carrier-protein] reductase (n-C18:1) (3OAR181), EC 1.1.1.100
   3-oxo-cis-vacc-11-enoyl-[acyl-carrier protein] + H+ + NADPH → (R)-3-hydroxy-cis-vacc-11-enoyl-[acyl-carrier protein] + NADP+  (cytosol)
   Genes: WP_062289169.1 or WP_062289218.1 or WP_062289553.1 or WP_062289557.1 or WP_062292585.1

40. 3-hydroxyacyl-[acyl-carrier-protein] dehydratase (n-C18:1) (3HAD181), EC 4.2.1.61
   (R)-3-hydroxy-cis-vacc-11-enoyl-[acyl-carrier protein] → H2O + Trans-3-cis-11-vacceoyl-[acyl-carrier protein]  (cytosol)

41. Enoyl-[acyl-carrier-protein] reductase (NADH) (n-C18:1) (EAR181x), EC 1.3.1.9
   H+ + NADH + Trans-3-cis-11-vacceoyl-[acyl-carrier protein] → NAD+ + Cis-octadec-11-enoyl-[acyl-carrier protein] (n-C18:1)  (cytosol)
   Genes: WP_062289700.1

42. Acyl-[acyl-carrier-protein] synthetase  (n-C16:0) (AACPS3), EC 6.2.1.20
   Acyl carrier protein + ATP + Hexadecanoate (n-C16:0) → AMP + Palmitoyl-ACP (n-C16:0ACP) + Diphosphate  (cytosol)
   Genes: WP_062289625.1

43. Acyl-[acyl-carrier-protein] synthetase  (n-C16:1) (AACPS4)
   Acyl carrier protein + ATP + Hexadecenoate (n-C16:1) → AMP + Cis-hexadec-9-enoyl-[acyl-carrier protein] (n-C16:1) + Diphosphate  (cytosol)
   Genes: WP_062289625.1

44. Acyl-[acyl-carrier-protein] synthetase  (n-C18:1) (AACPS5)
   Acyl carrier protein + ATP + Octadecenoate (n-C18:1) → AMP + Cis-octadec-11-enoyl-[acyl-carrier protein] (n-C18:1) + Diphosphate  (cytosol)
   Genes: WP_062289625.1

45. Acyl-[acyl-carrier-protein] synthetase  (n-C18:0) (AACPS6), EC 6.2.1.20
   Acyl carrier protein + ATP + Octadecanoate (n-C18:0) → AMP + Octadecanoyl-ACP (n-C18:0ACP) + Diphosphate  (cytosol)
   Genes: WP_062289625.1

46. Acyl-[acyl-carrier-protein] synthetase  (n-C12:0) (AACPS7), EC 6.2.1.
   Acyl carrier protein + ATP + Dodecanoate (n-C12:0) → AMP + Dodecanoyl-ACP (n-C12:0ACP) + Diphosphate  (cytosol)
   Genes: WP_062289625.1

47. Acyl-[acyl-carrier-protein] synthetase  (n-C10:0) (AACPS8), EC 6.2.1.20
   Acyl carrier protein + ATP + Decanoate (n-C10:0) → AMP + Decanoyl-ACP (n-C10:0ACP) + Diphosphate  (cytosol)
   Genes: WP_062289625.1

48. Acyl-[acyl-carrier-protein] synthetase  (n-C8:0) (AACPS9), EC 6.2.1.
   Acyl carrier protein + ATP + Octanoate (n-C8:0) → AMP + Octanoyl-ACP (n-C8:0ACP) + Diphosphate  (cytosol)
   Genes: WP_062289625.1

49. Trans-2-decenoyl-ACP isomerase (T2DECAI)
   Trans-Dec-2-enoyl-[acyl-carrier protein] ⇌ Cis-dec-3-enoyl-[acyl-carrier protein] (n-C10:1)  (cytosol)

50. 3-oxoacyl-[acyl-carrier-protein] synthase (n-C12:1) (3OAS121), EC 2.3.1.41
   Cis-dec-3-enoyl-[acyl-carrier protein] (n-C10:1) + H+ + Malonyl-[acyl-carrier protein] → 3-oxo-cis-dodec-5-enoyl-[acyl-carrier protein] + Acyl carrier protein + CO2  (cytosol)
   Genes: WP_062289295.1

51. 3-oxoacyl-[acyl-carrier-protein] reductase (n-C12:1) (3OAR121), EC 1.1.1.100
   3-oxo-cis-dodec-5-enoyl-[acyl-carrier protein] + H+ + NADPH → (R)-3-hydroxy-cis-dodec-5-enoyl-[acyl-carrier protein] + NADP+  (cytosol)
   Genes: WP_062289169.1 or WP_062289218.1 or WP_062289553.1 or WP_062289557.1 or WP_062292585.1

52. 3-hydroxyacyl-[acyl-carrier-protein] dehydratase (n-C12:1) (3HAD121), EC 4.2.1.61
   (R)-3-hydroxy-cis-dodec-5-enoyl-[acyl-carrier protein] → H2O + Trans-3-cis-5-dodecenoyl-[acyl-carrier protein]  (cytosol)

53. Enoyl-[acyl-carrier-protein] reductase (NADH) (n-C12:1) (EAR121x), EC 1.3.1.9
   H+ + NADH + Trans-3-cis-5-dodecenoyl-[acyl-carrier protein] → Cis-dodec-5-enoyl-[acyl-carrier protein] (n-C12:1) + NAD+  (cytosol)
   Genes: WP_062289700.1

54. 3-oxoacyl-[acyl-carrier-protein] synthase (n-C14:1) (3OAS141), EC 2.3.1.41
   Cis-dodec-5-enoyl-[acyl-carrier protein] (n-C12:1) + H+ + Malonyl-[acyl-carrier protein] → 3-oxo-cis-myristol-7-eoyl-[acyl-carrier protein] + Acyl carrier protein + CO2  (cytosol)
   Genes: WP_062289295.1

55. 3-oxoacyl-[acyl-carrier-protein] reductase (n-C14:1) (3OAR141), EC 1.1.1.100
   3-oxo-cis-myristol-7-eoyl-[acyl-carrier protein] + H+ + NADPH → (R)-3-hydroxy-cis-myristol-7-eoyl-[acyl-carrier protein] + NADP+  (cytosol)
   Genes: WP_062289169.1 or WP_062289218.1 or WP_062289553.1 or WP_062289557.1 or WP_062292585.1

56. 3-hydroxyacyl-[acyl-carrier-protein] dehydratase (n-C14:1) (3HAD141), EC 4.2.1.61
   (R)-3-hydroxy-cis-myristol-7-eoyl-[acyl-carrier protein] → H2O + Trans-3-cis-7-myristoleoyl-[acyl-carrier protein]  (cytosol)

57. Enoyl-[acyl-carrier-protein] reductase (NADH) (n-C14:1) (EAR141x), EC 1.3.1.9
   H+ + NADH + Trans-3-cis-7-myristoleoyl-[acyl-carrier protein] → NAD+ + Cis-tetradec-7-enoyl-[acyl-carrier protein] (n-C14:1)  (cytosol)
   Genes: WP_062289700.1

58. D-alanine-D-alanine ligase (reversible) (ALAALAr), EC 6.3.2.4
   2 D-Alanine + ATP ⇌ ADP + D-Alanyl-D-alanine + H+ + Phosphate  (cytosol)
   Genes: WP_062288763.1 or WP_082110029.1

59. UDP-N-acetylmuramoyl-L-alanyl-D-glutamyl-meso-2,6-diaminopimeloyl-D-alanyl-D-alanine synthetase (UGMDDS), EC 6.3.2.10
   D-Alanyl-D-alanine + ATP + UDP-N-acetylmuramoyl-L-alanyl-D-gamma-glutamyl-meso-2,6-diaminopimelate → ADP + H+ + Phosphate + UDP-N-acetylmuramoyl-L-alanyl-D-glutamyl-meso-2,6-diaminopimeloyl-D-alanyl-D-alanine  (cytosol)
   Genes: WP_062294376.1

60. Phospho-N-acetylmuramoyl-pentapeptide-transferase (meso-2,6-diaminopimelate) (PAPPT3), EC 2.7.8.13
   Undecaprenyl phosphate + UDP-N-acetylmuramoyl-L-alanyl-D-glutamyl-meso-2,6-diaminopimeloyl-D-alanyl-D-alanine → Undecaprenyl-diphospho-N-acetylmuramoyl-L-alanyl-D-glutamyl-meso-2,6-diaminopimeloyl-D-alanyl-D-alanine + UMP  (cytosol)
   Genes: WP_062294378.1

61. UDP-N-acetylglucosamine-N-acetylmuramyl-(pentapeptide)pyrophosphoryl-undecaprenol N-acetylglucosamine transferase (UAGPT3), EC 2.4.1.227
   UDP-N-acetyl-D-glucosamine + Undecaprenyl-diphospho-N-acetylmuramoyl-L-alanyl-D-glutamyl-meso-2,6-diaminopimeloyl-D-alanyl-D-alanine → H+ + Undecaprenyl-diphospho-N-acetylmuramoyl-(N-acetylglucosamine)-L-ala-D-glu-meso-2,6-diaminopimeloyl-D-ala-D-ala + UDP  (cytosol)
   Genes: WP_062294572.1

62. Ethanolamine ammonia-lyase (ETHAAL), EC 4.3.1.7
   Ethanolamine → Acetaldehyde + Ammonium  (cytosol)

63. Fatty-acid-CoA ligase (decanoate transport via vectoral Co-A coupling) (FACOAL100t2pp)
   ATP [cytosol] + CoA [cytosol] + Decanoate (n-C10:0) [periplasm] + H+ [periplasm] → AMP [cytosol] + Decanoyl-CoA (n-C10:0CoA) [cytosol] + H+ [cytosol] + Diphosphate [cytosol]
   Genes: WP_062289625.1 or WP_062292582.1

64. Fatty-acid-CoA thioesterase (decanoate) (FACOAE100), EC 3.1.2.2
   Decanoyl-CoA (n-C10:0CoA) + H2O → CoA + Decanoate (n-C10:0) + H+  (cytosol)
   Genes: WP_062287741.1

65. Fatty-acid-CoA ligase (dodecanoate transport via vectoral Co-A coupling) (FACOAL120t2pp)
   ATP [cytosol] + CoA [cytosol] + Dodecanoate (n-C12:0) [periplasm] + H+ [periplasm] → AMP [cytosol] + Dodecanoyl-CoA (n-C12:0CoA) [cytosol] + H+ [cytosol] + Diphosphate [cytosol]
   Genes: WP_062289625.1 or WP_062292582.1

66. Fatty-acid-CoA thioesterase (dodecanoate) (FACOAE120), EC 3.1.2.2
   Dodecanoyl-CoA (n-C12:0CoA) + H2O → CoA + Dodecanoate (n-C12:0) + H+  (cytosol)
   Genes: WP_062287741.1

67. Fatty-acid-CoA ligase (tetradecanoate transport via vectoral Co-A coupling) (FACOAL140t2pp)
   ATP [cytosol] + CoA [cytosol] + H+ [periplasm] + Tetradecanoate (n-C14:0) [periplasm] → AMP [cytosol] + H+ [cytosol] + Diphosphate [cytosol] + Tetradecanoyl-CoA (n-C14:0CoA) [cytosol]
   Genes: WP_062289625.1 or WP_062292582.1

68. Fatty-acid-CoA thioesterase (tetradecanoate) (FACOAE140), EC 3.1.2.2
   H2O + Tetradecanoyl-CoA (n-C14:0CoA) → CoA + H+ + Tetradecanoate (n-C14:0)  (cytosol)
   Genes: WP_062287741.1

69. Fatty-acid-CoA ligase (tetradecenoate transport via vectoral Co-A coupling) (FACOAL141t2pp)
   ATP [cytosol] + CoA [cytosol] + H+ [periplasm] + Tetradecenoate (n-C14:1) [periplasm] → AMP [cytosol] + H+ [cytosol] + Diphosphate [cytosol] + Tetradecenoyl-CoA (n-C14:1CoA) [cytosol]
   Genes: WP_062289625.1 or WP_062292582.1

70. Fatty-acid-CoA thioesterase (tetradecenoate) (FACOAE141)
   H2O + Tetradecenoyl-CoA (n-C14:1CoA) → CoA + H+ + Tetradecenoate (n-C14:1)  (cytosol)
   Genes: WP_062287741.1

71. Fatty-acid-CoA ligase (hexadecanoate transport via vectoral Co-A coupling) (FACOAL160t2pp)
   ATP [cytosol] + CoA [cytosol] + H+ [periplasm] + Hexadecanoate (n-C16:0) [periplasm] → AMP [cytosol] + H+ [cytosol] + Palmitoyl-CoA (n-C16:0CoA) [cytosol] + Diphosphate [cytosol]
   Genes: WP_062289625.1 or WP_062292582.1

72. Fatty-acid-CoA thioesterase (hexadecanoate) (FACOAE160), EC 3.1.2.22
   H2O + Palmitoyl-CoA (n-C16:0CoA) → CoA + H+ + Hexadecanoate (n-C16:0)  (cytosol)
   Genes: WP_062287741.1

73. Fatty-acid-CoA ligase (hexadecenoate transport via vectoral Co-A coupling) (FACOAL161t2pp)
   ATP [cytosol] + CoA [cytosol] + H+ [periplasm] + Hexadecenoate (n-C16:1) [periplasm] → AMP [cytosol] + H+ [cytosol] + Hexadecenoyl-CoA (n-C16:1CoA) [cytosol] + Diphosphate [cytosol]
   Genes: WP_062289625.1 or WP_062292582.1

74. Fatty-acid-CoA thioesterase (hexadecenoate) (FACOAE161)
   H2O + Hexadecenoyl-CoA (n-C16:1CoA) → CoA + H+ + Hexadecenoate (n-C16:1)  (cytosol)
   Genes: WP_062287741.1

75. Fatty-acid-CoA ligase (octadecanoate transport via vectoral Co-A coupling) (FACOAL180t2pp)
   ATP [cytosol] + CoA [cytosol] + H+ [periplasm] + Octadecanoate (n-C18:0) [periplasm] → AMP [cytosol] + H+ [cytosol] + Diphosphate [cytosol] + Stearoyl-CoA (n-C18:0CoA) [cytosol]
   Genes: WP_062289625.1 or WP_062292582.1

76. Fatty-acid-CoA thioesterase (octadecanoate) (FACOAE180), EC 3.1.2.2
   H2O + Stearoyl-CoA (n-C18:0CoA) → CoA + H+ + Octadecanoate (n-C18:0)  (cytosol)
   Genes: WP_062287741.1

77. Fatty-acid-CoA ligase (octadecenoate transport via vectoral Co-A coupling) (FACOAL181t2pp)
   ATP [cytosol] + CoA [cytosol] + H+ [periplasm] + Octadecenoate (n-C18:1) [periplasm] → AMP [cytosol] + H+ [cytosol] + Octadecenoyl-CoA (n-C18:1CoA) [cytosol] + Diphosphate [cytosol]
   Genes: WP_062289625.1 or WP_062292582.1

78. Fatty-acid-CoA thioesterase (octadecenoate) (FACOAE181)
   H2O + Octadecenoyl-CoA (n-C18:1CoA) → CoA + H+ + Octadecenoate (n-C18:1)  (cytosol)
   Genes: WP_062287741.1

79. Fatty-acid-CoA ligase (hexanoate transport via vectoral Co-A coupling) (FACOAL60t2pp)
   ATP [cytosol] + CoA [cytosol] + H+ [periplasm] + Hexanoate (n-C6:0) [periplasm] → AMP [cytosol] + H+ [cytosol] + Hexanoyl-CoA (n-C6:0CoA) [cytosol] + Diphosphate [cytosol]
   Genes: WP_062289625.1 or WP_062292582.1

80. Fatty-acid-CoA thioesterase (hexanoate) (FACOAE60)
   H2O + Hexanoyl-CoA (n-C6:0CoA) → CoA + H+ + Hexanoate (n-C6:0)  (cytosol)
   Genes: WP_062287741.1

81. Fatty-acid-CoA ligase (octanoate transport via vectoral Co-A coupling) (FACOAL80t2pp)
   ATP [cytosol] + CoA [cytosol] + H+ [periplasm] + Octanoate (n-C8:0) [periplasm] → AMP [cytosol] + H+ [cytosol] + Octanoyl-CoA (n-C8:0CoA) [cytosol] + Diphosphate [cytosol]
   Genes: WP_062289625.1 or WP_062292582.1

82. Fatty-acid-CoA thioesterase (octanoate) (FACOAE80)
   H2O + Octanoyl-CoA (n-C8:0CoA) → CoA + H+ + Octanoate (n-C8:0)  (cytosol)
   Genes: WP_062287741.1

83. Glucosamine-1-phosphate N-acetyltransferase (G1PACT), EC 2.3.1.157
   Acetyl-CoA + D-Glucosamine 1-phosphate → N-Acetyl-D-glucosamine 1-phosphate + CoA + H+  (cytosol)
   Genes: WP_082109908.1

84. UDP-N-acetylglucosamine diphosphorylase (UAGDP), EC 2.7.7.23
   N-Acetyl-D-glucosamine 1-phosphate + H+ + UTP → Diphosphate + UDP-N-acetyl-D-glucosamine  (cytosol)
   Genes: WP_082109908.1

85. UDP-N-acetylglucosamine 1-carboxyvinyltransferase (UAGCVT), EC 2.5.1.7
   Phosphoenolpyruvate + UDP-N-acetyl-D-glucosamine → Phosphate + UDP-N-acetyl-3-O-(1-carboxyvinyl)-D-glucosamine  (cytosol)
   Genes: WP_062288759.1

86. UDP-N-acetylenolpyruvoylglucosamine reductase (UAPGR), EC 1.3.1.98
   H+ + NADPH + UDP-N-acetyl-3-O-(1-carboxyvinyl)-D-glucosamine → NADP+ + UDP-N-acetylmuramate  (cytosol)
   Genes: WP_062294048.1

87. UDP-N-acetylmuramoyl-L-alanine synthetase (UAMAS), EC 6.3.2.8
   L-Alanine + ATP + UDP-N-acetylmuramate → ADP + H+ + Phosphate + UDP-N-acetylmuramoyl-L-alanine  (cytosol)
   Genes: WP_082110270.1

88. UDP-N-acetylmuramoyl-L-alanyl-D-glutamate synthetase (UAMAGS), EC 6.3.2.9
   ATP + D-Glutamate + UDP-N-acetylmuramoyl-L-alanine → ADP + H+ + Phosphate + UDP-N-acetylmuramoyl-L-alanyl-D-glutamate  (cytosol)
   Genes: WP_062294570.1

89. UDP-N-acetylmuramoyl-L-alanyl-D-glutamyl-meso-2,6-diaminopimelate synthetase (UAAGDS), EC 6.3.2.13
   Meso-2,6-Diaminoheptanedioate + ATP + UDP-N-acetylmuramoyl-L-alanyl-D-glutamate → ADP + H+ + Phosphate + UDP-N-acetylmuramoyl-L-alanyl-D-gamma-glutamyl-meso-2,6-diaminopimelate  (cytosol)
   Genes: WP_062294569.1

90. Alpha-D-glucose cytidylyltransferase (G1PCTYT), EC 2.7.7.33
   CTP + D-Glucose 1-phosphate + H+ ⇌ Diphosphate + CDP-glucose  (cytosol)

91. CDP glucose 4 6 dehydratase (CDPGLC46DH), EC 4.2.1.45
   CDP-glucose → H2O + CDP-4-dehydro-6-deoxy-D-glucose  (cytosol)

92. CDP 4 dehydro 6 deoxyglucose reductase (CDP4D6DGLCRx)
   H+ + NADH + CDP-4-dehydro-6-deoxy-D-glucose → H2O + NAD+ + CDP-4-dehydro-3-6-dideoxy-D-glucose  (cytosol)

93. CDP abequose synthase (CDPABEQS)
   H+ + NADH + CDP-4-dehydro-3-6-dideoxy-D-glucose → NAD+ + CDP-abequose  (cytosol)

94. Abequosyl transferase (UDCPAT)
   CDP-abequose + Undecaprenyl diphosphate galactose-rhamnose-mannose → CDP + H+ + Undecaprenyl diphosphate galactose-rhamnose-mannose-abequose  (cytosol)

95. O-antigen Acetyl-Transferase (OACT)
   Acetyl-CoA + Undecaprenyl diphosphate galactose-rhamnose-mannose-abequose → CoA + Undecaprenyl diphosphate galactose-rhamnose-mannose-abequose-acetyl  (cytosol)

96. Glucose-1-phosphate thymidylyltransferase (G1PTT), EC 2.7.7.24
   DTTP + D-Glucose 1-phosphate + H+ → DTDPglucose + Diphosphate  (cytosol)
   Genes: WP_062290540.1

97. DTDPglucose 4,6-dehydratase (TDPGDH), EC 4.2.1.46
   DTDPglucose → DTDP-4-dehydro-6-deoxy-D-glucose + H2O  (cytosol)
   Genes: WP_062290543.1 or WP_082110047.1

98. DTDP-4-dehydrorhamnose 3,5-epimerase (TDPDRE), EC 5.1.3.13
   DTDP-4-dehydro-6-deoxy-D-glucose → DTDP-4-dehydro-6-deoxy-L-mannose  (cytosol)

99. DTDP-4-dehydrorhamnose reductase (TDPDRR), EC 1.1.1.133
   DTDP-4-dehydro-6-deoxy-L-mannose + H+ + NADPH → DTDP-L-rhamnose + NADP+  (cytosol)

100. Rhamnosyl transferase (UDCPRT)
   DTDP-L-rhamnose + Undecaprenyl diphosphate galactose → DTDP + H+ + Undecaprenyl diphosphate galactose-rhamnose  (cytosol)

101. Mannosyl transferase (UDCPMT)
   GDP-D-mannose + Undecaprenyl diphosphate galactose-rhamnose → GDP + H+ + Undecaprenyl diphosphate galactose-rhamnose-mannose  (cytosol)

102. UTP-glucose-1-phosphate uridylyltransferase (irreversible) (GALUi), EC 2.7.7.9
   D-Glucose 1-phosphate + H+ + UTP → Diphosphate + UDPglucose  (cytosol)
   Genes: WP_062290113.1

103. UDPglucose 6-dehydrogenase (UDPGD), EC 1.1.1.22
   H2O + 2 NAD+ + UDPglucose → 3 H+ + 2 NADH + UDP-D-glucuronate  (cytosol)
   Genes: WP_062288652.1

104. Glutamine-fructose-6-phosphate transaminase (GF6PTA), EC 2.6.1.16
   D-Fructose 6-phosphate + L-Glutamine → D-Glucosamine 6-phosphate + L-Glutamate  (cytosol)
   Genes: WP_062293888.1

105. Phosphoglucosamine mutase (PGAMT), EC 5.4.2.10
   D-Glucosamine 1-phosphate ⇌ D-Glucosamine 6-phosphate  (cytosol)
   Genes: WP_062290689.1

106. Glutamate racemase (GLUR), EC 5.1.1.3
   D-Glutamate ⇌ L-Glutamate  (cytosol)
   Genes: WP_062287842.1

107. Mannose-1-phosphate guanylyltransferase (GDP) (MAN1PT2), EC 2.7.7.22
   GDP + H+ + D-Mannose 1-phosphate → GDP-D-mannose + Phosphate  (cytosol)
   Genes: WP_062288055.1

108. Myo-inositol 1-phosphatase (MI1PP), EC 3.1.3.25
   H2O + 1D-myo-Inositol 1-phosphate → Myo-Inositol + Phosphate  (cytosol)
   Genes: WP_062291541.1 or WP_062292899.1 or WP_062293547.1

109. Undecaprenyl-diphosphatase (UDCPDP)
   H2O + Undecaprenyl diphosphate → H+ + Phosphate + Undecaprenyl phosphate  (cytosol)
   Genes: WP_062292052.1

110. Undecaprenol-phosphate galactosephosphotransferase (UDCPGT)
   2 H+ + Undecaprenyl phosphate + UDPgalactose → UMP + Undecaprenyl diphosphate galactose  (cytosol)

Genes: WP_062289169.1, WP_062289218.1, WP_062289553.1, WP_062289557.1, WP_062292585.1, WP_062289295.1, WP_062289625.1, WP_062288763.1, WP_082110029.1, WP_062289700.1, WP_062287741.1, WP_062292582.1, WP_082109908.1, WP_062290540.1, WP_062290113.1, WP_062293888.1, WP_062287842.1, WP_062288055.1, WP_062291541.1, WP_062292899.1, WP_062293547.1, WP_062294378.1, WP_062290689.1, WP_062290543.1, WP_082110047.1, WP_062294569.1, WP_062288759.1, WP_062294572.1, WP_062294570.1, WP_082110270.1, WP_062294048.1, WP_062292052.1, WP_062288652.1, WP_062294376.1